Siroheme biosynthesis in Micromonospora craniellae

Class: Porphyrin-containing compound metabolism. Proteins placed by automatic annotation (unreviewed entries).

Sub-pathway: sirohydrochlorin from precorrin-2
Step 1 of 1: precorrin-2 dehydrogenase (EC 1.3.1.76). Genes: cobA (D0Q02_27985, A0A372FS27)
  precorrin-2 + NAD(+) = sirohydrochlorin + NADH + 2 H(+) [RHEA:15613]
